Alpha-ribazole biosynthesis in Thiospirillum jenense

Class: Nucleoside biosynthesis. Proteins placed by automatic annotation (unreviewed entries).

Sub-pathway: alpha-ribazole from 5,6-dimethylbenzimidazole
Step 1 of 2: nicotinate-nucleotide--dimethylbenzimidazole phosphoribosyltransferase (EC 2.4.2.21). Genes: cobT (HUK38_02765, A0A839HFI0)
  5,6-dimethylbenzimidazole + nicotinate beta-D-ribonucleotide = alpha-ribazole 5'-phosphate + nicotinate + H(+) [RHEA:11196]
